L-threonine biosynthesis in Subtercola vilae

Class: Amino-acid biosynthesis. Proteins placed by automatic annotation (unreviewed entries).

Sub-pathway: L-threonine from L-aspartate
Step 1 of 5: aspartate kinase (EC 2.7.2.4). Genes: D4765_18530 (A0A4T2B9X4)
  L-aspartate + ATP = 4-phospho-L-aspartate + ADP [RHEA:23776]
Step 2 of 5: aspartate-semialdehyde dehydrogenase (EC 1.2.1.11). Genes: asd (D4765_17750, A0A4T2BK87)
  L-aspartate 4-semialdehyde + phosphate + NADP(+) = 4-phospho-L-aspartate + NADPH + H(+) [RHEA:24284]
Step 3 of 5: homoserine dehydrogenase (EC 1.1.1.3). Genes: D4765_12665 (A0A4T2BVI1)
  L-homoserine + NAD(+) = L-aspartate 4-semialdehyde + NADH + H(+) [RHEA:15757]
  L-homoserine + NADP(+) = L-aspartate 4-semialdehyde + NADPH + H(+) [RHEA:15761]
Step 4 of 5: homoserine kinase (EC 2.7.1.39). Genes: thrB (D4765_12655, A0A4T2BTV2)
  L-homoserine + ATP = O-phospho-L-homoserine + ADP + H(+) [RHEA:13985]
Step 5 of 5: threonine synthase (EC 4.2.3.1). Genes: D4765_12660 (A0A4T2BTA3)
  O-phospho-L-homoserine + H2O = L-threonine + phosphate [RHEA:10840]
